Protoheme biosynthesis in Methylobacterium gossipiicola

Class: Porphyrin-containing compound metabolism. Proteins placed by automatic annotation (unreviewed entries).

Sub-pathway: protoheme from protoporphyrin-IX
Step 1 of 1: protoporphyrin ferrochelatase (EC 4.98.1.1); coproporphyrin ferrochelatase (EC 4.99.1.9). Genes: hemH (SAMN05192565_109130, A0A1I2UAR6)
  heme b + 2 H(+) = protoporphyrin IX + Fe(2+) [RHEA:22584]
  Fe-coproporphyrin III + 2 H(+) = coproporphyrin III + Fe(2+) [RHEA:49572]
